Organism: Zea mays

Receptors in cell-cell communication lists:
C0HFS2: listed by PlantPhoneDB; from orthologs
C4JC14: listed by PlantPhoneDB; from orthologs

Ligand: A0A3L6DNG6